Peptidoglycan biosynthesis in Paenibacillus rhizosphaerae

Class: Cell wall biogenesis. Proteins placed by automatic annotation (unreviewed entries).

Member: D-alanine--D-alanine ligase (EC 6.3.2.4). Genes: ddl (BK138_30990, A0A1R1EAE8), vanB (BK138_22875, A0A1R1EKD9), ddl (BK138_06840, A0A1R1F2H8)
  2 D-alanine + ATP = D-alanyl-D-alanine + ADP + phosphate + H(+) [RHEA:11224]
Member: UDP-N-acetylmuramate dehydrogenase (EC 1.3.1.98). Genes: murB (BK138_12290, A0A1R1EUE4), murB (BK138_06750, A0A1R1F4S3)
  UDP-N-acetyl-alpha-D-muramate + NADP(+) = UDP-N-acetyl-3-O-(1-carboxyvinyl)-alpha-D-glucosamine + NADPH + H(+) [RHEA:12248]
Member: glutamate racemase (EC 5.1.1.3). Genes: murI (BK138_14335, A0A1R1ESH3), murI (BK138_07185, A0A1R1F2S9)
  L-glutamate = D-glutamate [RHEA:12813]
Member: UDP-N-acetylmuramoyl-L-alanine--D-glutamate ligase (EC 6.3.2.9). Genes: murD (BK138_12275, A0A1R1EUG6)
  UDP-N-acetyl-alpha-D-muramoyl-L-alanine + D-glutamate + ATP = UDP-N-acetyl-alpha-D-muramoyl-L-alanyl-D-glutamate + ADP + phosphate + H(+) [RHEA:16429]
Member: UDP-N-acetylglucosamine 1-carboxyvinyltransferase (EC 2.5.1.7). Genes: murA (BK138_34740, A0A1R1DXG3), murA (BK138_28450, A0A1R1EEJ0), murA (BK138_12295, A0A1R1EUF6)
  phosphoenolpyruvate + UDP-N-acetyl-alpha-D-glucosamine = UDP-N-acetyl-3-O-(1-carboxyvinyl)-alpha-D-glucosamine + phosphate [RHEA:18681]
Member: UDP-N-acetylmuramate--L-alanine ligase (EC 6.3.2.8). Genes: murC (BK138_27850, A0A1R1EF38)
  UDP-N-acetyl-alpha-D-muramate + L-alanine + ATP = UDP-N-acetyl-alpha-D-muramoyl-L-alanine + ADP + phosphate + H(+) [RHEA:23372]
Member: UDP-N-acetylmuramoyl-L-alanyl-D-glutamate--2,6-diaminopimelate ligase (EC 6.3.2.13). Genes: murE (BK138_12260, A0A1R1EUC8)
  UDP-N-acetyl-alpha-D-muramoyl-L-alanyl-D-glutamate + meso-2,6-diaminopimelate + ATP = UDP-N-acetyl-alpha-D-muramoyl-L-alanyl-gamma-D-glutamyl-meso-2,6-diaminopimelate + ADP + phosphate + H(+) [RHEA:23676]
Member: UDP-N-acetylmuramoyl-tripeptide--D-alanyl-D-alanine ligase (EC 6.3.2.10). Genes: murF (BK138_12265, A0A1R1EUI8)
  D-alanyl-D-alanine + UDP-N-acetyl-alpha-D-muramoyl-L-alanyl-gamma-D-glutamyl-meso-2,6-diaminopimelate + ATP = UDP-N-acetyl-alpha-D-muramoyl-L-alanyl-gamma-D-glutamyl-meso-2,6-diaminopimeloyl-D-alanyl-D-alanine + ADP + phosphate + H(+) [RHEA:28374]
Member: phospho-N-acetylmuramoyl-pentapeptide-transferase (EC 2.7.8.13). Genes: mraY (BK138_18345, A0A1R1EPQ6), mraY (BK138_12270, A0A1R1EUC7)
  UDP-N-acetyl-alpha-D-muramoyl-L-alanyl-gamma-D-glutamyl-meso-2,6-diaminopimeloyl-D-alanyl-D-alanine + di-trans,octa-cis-undecaprenyl phosphate = di-trans,octa-cis-undecaprenyl diphospho-N-acetyl-alpha-D-muramoyl-L-alanyl-D-glutamyl-meso-2,6-diaminopimeloyl-D-alanyl-D-alanine + UMP [RHEA:28386]
Member: undecaprenyldiphospho-muramoylpentapeptide beta-N-acetylglucosaminyltransferase (EC 2.4.1.227). Genes: murG (BK138_11365, A0A1R1ETZ1), murG (BK138_12285, A0A1R1EUM8)
  di-trans,octa-cis-undecaprenyl diphospho-N-acetyl-alpha-D-muramoyl-L-alanyl-D-glutamyl-meso-2,6-diaminopimeloyl-D-alanyl-D-alanine + UDP-N-acetyl-alpha-D-glucosamine = di-trans,octa-cis-undecaprenyl diphospho-[N-acetyl-alpha-D-glucosaminyl-(1->4)]-N-acetyl-alpha-D-muramoyl-L-alanyl-D-glutamyl-meso-2,6-diaminopimeloyl-D-alanyl-D-alanine + UDP + H(+) [RHEA:31227]
Other members. Genes: BK138_34545 (A0A1R1DXH3), BK138_21565 (A0A1R1ELG5), BK138_14085 (A0A1R1ER97), amj (BK138_12965, A0A1R1EUP0), BK138_13455 (A0A1R1EUZ3), BK138_06050 (A0A1R1F272)
